EMBL GEMs Legionella quinlivanii CDC 1442 AUS E: Transport, Outer Membrane
Organism: Legionella quinlivanii CDC 1442 AUS E
24 reactions and 7 genes.
The model file names no subsystems; reactions are grouped by the subsystem or pathway that their identifiers have in BiGG, VMH, KEGG or MetaCyc, so a group may be only a fragment of its pathway.

1. 2-oxobutanoate transport via diffusion (extracellular to periplasm) (2OBUTtex)
   2-Oxobutanoate [extracellular space] <=> 2-Oxobutanoate [periplasm]
   Genes: WP_065236184.1

2. 3,4DHBZt2 (3_4DHBZt2)
   3,4-Dihydroxybenzoate [extracellular space] <=> 3,4-Dihydroxybenzoate [periplasm]
   Genes: WP_058506878.1

3. 4-Hydroxybenzoate transport (extracellular) (4HBZtex)
   4-Hydroxybenzoate [extracellular space] <=> 4-Hydroxybenzoate [periplasm]
   Genes: WP_065236184.1

4. Arsenate transporter (extracellular to periplasm) (ASO4tex)
   Arsenate [extracellular space] <=> Arsenate [periplasm]
   Genes: WP_065236184.1

5. Benzoate transport via diffusion (extracellular to periplasm) (BZtex)
   Benzoate [extracellular space] <=> Benzoate [periplasm]
   Genes: WP_065236184.1

6. Fatty acid (dodecanoate) transport via facilitated irreversible diffusion (extracellular to periplasm) (DDCAtexi)
   Dodecanoate (n-C12:0) [extracellular space] => Dodecanoate (n-C12:0) [periplasm]
   Genes: WP_058506182.1

7. Fe-enterobactin transport via ton system (extracellular) (FEENTERtonex)
   Fe-enterobactin [extracellular space] + H+ [periplasm] => H+ [cytosol] + Fe-enterobactin [periplasm]

8. Guanine transport via diffusion (extracellular to periplasm) (GUAtex)
   Guanine [extracellular space] <=> Guanine [periplasm]
   Genes: WP_065236184.1

9. Hexadecanoate transport via facilitated irreversible diffusion (extracellular to periplasm) (HDCAtexi)
   Hexadecanoate (n-C16:0) [extracellular space] => Hexadecanoate (n-C16:0) [periplasm]
   Genes: WP_058506182.1

10. Hexadecenoate transport via facilitated irreversible diffusion (extracellular to periplasm) (HDCEAtexi)
   Hexadecenoate (n-C16:1) [extracellular space] => Hexadecenoate (n-C16:1) [periplasm]
   Genes: WP_058506182.1

11. 4-hydroxyphenylacetate transport via diffusion (extracellular to periplasm) (HPAtex)
   4-Hydroxyphenylacetate [extracellular space] <=> 4-Hydroxyphenylacetate [periplasm]

12. Isobutyrate transport via diffusion (extracellular to periplasm) (IBTtex)
   Isobutyrate [extracellular space] <=> Isobutyrate [periplasm]
   Genes: WP_065236184.1

13. KDO(2)-lipid IV A transport via vector (periplasm to extracellular) (K2L4Atex)
   KDO(2)-lipid IV(A) [periplasm] => KDO(2)-lipid IV(A) [extracellular space]

14. Octadecanoate transport via facilitated irreversible diffusion (extracellular to periplasm) (OCDCAtexi)
   Octadecanoate (n-C18:0) [extracellular space] => Octadecanoate (n-C18:0) [periplasm]
   Genes: WP_058506182.1

15. Octadecenoate (n-C18:1) transport via facilitated irreversible diffusion (extracellular to periplasm) (OCDCEAtexi)
   Octadecenoate (n-C18:1) [extracellular space] => Octadecenoate (n-C18:1) [periplasm]
   Genes: WP_058506182.1

16. Oxalate:Formate antiporter (extracellular to periplasm) (OXFOtex)
   Oxalate [extracellular space] <=> Oxalate [periplasm]
   Genes: WP_065236184.1

17. Salmochelin S4 Fe III transport via ton system extracellular (SALCHS4FEtonex)
   H+ [periplasm] + Salmochelin-S4-Fe-III [extracellular space] => H+ [cytosol] + Salmochelin-S4-Fe-III [periplasm]

18. Toluene  outer membrane porin transport (TOLtex)
   Toluene [extracellular space] <=> Toluene [periplasm]
   Genes: WP_065236184.1

19. Tetradecanoate transport via facilitated irreversible diffusion (extracellular to periplasm) (TTDCAtexi)
   Tetradecanoate (n-C14:0) [extracellular space] => Tetradecanoate (n-C14:0) [periplasm]
   Genes: WP_058506182.1

20. Tetradecenoate transport via facilitated irreversible diffusion (extracellular to periplasm) (TTDCEAtexi)
   Tetradecenoate (n-C14:1) [extracellular space] => Tetradecenoate (n-C14:1) [periplasm]
   Genes: WP_058506182.1

21. Novobiocin transport via diffusion (extracellular to periplasm) (NOVBCNtex)
   Novobiocin [extracellular space] <=> Novobiocin [periplasm]
   Genes: none (spontaneous)

22. Novobiocin transport via TolC system (NOVBCNtpp)
   H+ [periplasm] + Novobiocin [periplasm] => H+ [cytosol] + Novobiocin [extracellular space]
   Genes: (WP_058506160.1 and WP_058506161.1 and WP_058508683.1) or (WP_058506161.1 and WP_058507833.1 and WP_058508683.1)

23. Rifampin transport via diffusion (extracellular to periplasm) (RFAMPtex)
   Rifampin [extracellular space] <=> Rifampin [periplasm]
   Genes: none (spontaneous)

24. Rifampin transport via TolC system (RFAMPtpp)
   H+ [periplasm] + Rifampin [periplasm] => H+ [cytosol] + Rifampin [extracellular space]
   Genes: (WP_058506160.1 and WP_058506161.1 and WP_058508683.1) or (WP_058506161.1 and WP_058507833.1 and WP_058508683.1)

Genes: WP_065236184.1, WP_058506878.1, WP_058506182.1, WP_058506160.1, WP_058506161.1, WP_058508683.1, WP_058507833.1